MapMan bin: RNA processing > RNA decay > exosome complex > EXO9 core complex > RRP42 component
Species: Chondrus crispus
Database: MapMan bin assignment (Mercator4 X4, Ensembl Plants 39)
Identifier: 16.8.1.1.3
Parent bin: RNA processing > RNA decay > exosome complex > EXO9 core complex

Genes assigned to this bin (1):
- CHC_T00003458001 (hypothetical protein)
